# beta-Alanine metabolism - Flammeovirgaceae bacterium
KEGG pathway fbt00410
Organism: Flammeovirgaceae bacterium (Prokaryotes > Bacteria > Bacteroidota > unclassified Flammeovirgaceae)
Projected from a reference pathway through KEGG orthologs, so not all of it need apply to this organism.
Class: Metabolism > Metabolism of other amino acids

Reactions
* Propenoyl-CoA <=> 3-Hydroxypropionyl-CoA. 3-Hydroxypropionyl-CoA <=> Propenoyl-CoA + H2O (R03045, EC 4.2.1.17). Catalysed by enoyl-CoA hydratase: D770_07980.
* 3-Oxopropanoate => Acetyl-CoA. 3-Oxopropanoate + CoA + NAD+ <=> Acetyl-CoA + CO2 + NADH + H+ (R00705, EC 1.2.1.18, 1.2.1.27). Catalysed by malonate-semialdehyde dehydrogenase (acetylating) / methylmalonate-semialdehyde dehydrogenase: D770_23815.
* 3-Oxopropanoate => Acetyl-CoA. 3-Oxopropanoate + CoA + NADP+ <=> Acetyl-CoA + CO2 + NADPH + H+ (R00706, EC 1.2.1.18). Catalysed by malonate-semialdehyde dehydrogenase (acetylating) / methylmalonate-semialdehyde dehydrogenase: D770_23815.
* beta-Alanine <=> 3-Oxopropanoate. beta-Alanine + 2-Oxoglutarate <=> 3-Oxopropanoate + L-Glutamate (R00908, EC 2.6.1.55). Catalysed by taurine---2-oxoglutarate transaminase: D770_23820.
* beta-Alanine => Pantothenate. ATP + (R)-Pantoate + beta-Alanine <=> AMP + Diphosphate + Pantothenate (R02473, EC 6.3.2.1). Catalysed by pantoate--beta-alanine ligase: D770_11025.
* L-Aspartate => beta-Alanine. L-Aspartate <=> beta-Alanine + CO2 (R00489, EC 4.1.1.11). Catalysed by aspartate 1-decarboxylase: D770_11030.
* 3-Aminopropanal => beta-Alanine. 3-Aminopropanal + NAD+ + H2O <=> beta-Alanine + NADH + H+ (R00904, EC 1.2.1.3). Catalysed by aldehyde dehydrogenase (NAD+): D770_16455.
* 4-Aminobutyraldehyde => 4-Aminobutanoate. 4-Aminobutyraldehyde + NAD+ + H2O <=> 4-Aminobutanoate + NADH + H+ (R02549, EC 1.2.1.3). Catalysed by aldehyde dehydrogenase (NAD+): D770_16455.
